Propanoate degradation in Photorhabdus stackebrandtii

Class: Organic acid metabolism. Proteins placed by automatic annotation (unreviewed entries).

Member: aconitate hydratase (EC 4.2.1.3); 2-methylcitrate dehydratase (EC 4.2.1.79). Genes: C5470_10035 (A0A7X5QLR3)
  citrate = D-threo-isocitrate [RHEA:10336]
  (2S,3S)-2-methylcitrate = 2-methyl-cis-aconitate + H2O [RHEA:17725]
Member: aconitate hydratase (EC 4.2.1.3); 2-methylisocitrate dehydratase (EC 4.2.1.99). Genes: acnB (C5470_10320, A0A7X5TM94)
  citrate = D-threo-isocitrate [RHEA:10336]
  (2S,3R)-3-hydroxybutane-1,2,3-tricarboxylate = 2-methyl-cis-aconitate + H2O [RHEA:17941]
Member: methylisocitrate lyase (EC 4.1.3.30). Genes: prpB (C5470_10045, A0A7X5QLP7)
  (2S,3R)-3-hydroxybutane-1,2,3-tricarboxylate = pyruvate + succinate [RHEA:16809]
